Chloroalkane and chloroalkene degradation - Candidatus Kinetoplastidibacterium desouzai
KEGG pathway kde00625
Organism: Candidatus Kinetoplastidibacterium desouzai (Prokaryotes > Bacteria > Betaproteobacteria > Kinetoplastidibacterium)
The steps and any description are KEGG's general ones. This genome's genes are matched to them by orthology.
Class: Metabolism > Xenobiotics biodegradation and metabolism

Reactions
* trans-3-Chloro-2-propene-1-ol => trans-3-Chloroallyl aldehyde. trans-3-Chloro-2-propene-1-ol + NAD+ <=> trans-3-Chloroallyl aldehyde + NADH + H+ (R05233, EC 1.1.1.1). Catalysed by alcohol dehydrogenase, propanol-preferring: CDSE_0605.
* cis-3-Chloro-2-propene-1-ol => cis-3-Chloroallyl aldehyde. cis-3-Chloro-2-propene-1-ol + NAD+ <=> cis-3-Chloroallyl aldehyde + NADH + H+ (R05234, EC 1.1.1.1). Catalysed by alcohol dehydrogenase, propanol-preferring: CDSE_0605.
